Organism: Solanum lycopersicum
Source: MapMan bin assignment (PLAZA 5.0)

Genes assigned to this bin (2):
- Solyc06g075390.4
- LOC101255746 (uncharacterized LOC101255746)

MapMan bin: RNA processing > RNA surveillance > exosome complex > EXO9 core complex > component RRP43
Identifier: 16.4.1.1.4
Parent bin: RNA processing > RNA surveillance > exosome complex > EXO9 core complex
